Organism: Pelagerythrobacter marensis. Proteins placed by automatic annotation (unreviewed entries).

Member: gamma-glutamyltransferase (EC 2.3.2.2); glutathione gamma-glutamate hydrolase (EC 3.4.19.13). Genes: AM2010_2262 (A0A0G3XCJ3)
  an N-terminal (5-L-glutamyl)-[peptide] + an alpha-amino acid = 5-L-glutamyl amino acid + an N-terminal L-alpha-aminoacyl-[peptide] [RHEA:23904]
  glutathione + H2O = L-cysteinylglycine + L-glutamate [RHEA:28807]
  an S-substituted glutathione + H2O = an S-substituted L-cysteinylglycine + L-glutamate [RHEA:59468]
Member: glutathione gamma-glutamate hydrolase (EC 3.4.19.13); gamma-glutamyltransferase (EC 2.3.2.2). Genes: AM2010_466 (A0A0G3X886)
  glutathione + H2O = L-cysteinylglycine + L-glutamate [RHEA:28807]
  an S-substituted glutathione + H2O = an S-substituted L-cysteinylglycine + L-glutamate [RHEA:59468]
  an N-terminal (5-L-glutamyl)-[peptide] + an alpha-amino acid = 5-L-glutamyl amino acid + an N-terminal L-alpha-aminoacyl-[peptide] [RHEA:23904]
Member: glutathione gamma-glutamate hydrolase (EC 3.4.19.13); gamma-glutamyltransferase (EC 2.3.2.2). Genes: AM2010_469 (A0A0G3X7H5)
  an S-substituted glutathione + H2O = an S-substituted L-cysteinylglycine + L-glutamate [RHEA:59468]
  glutathione + H2O = L-cysteinylglycine + L-glutamate [RHEA:28807]
  an N-terminal (5-L-glutamyl)-[peptide] + an alpha-amino acid = 5-L-glutamyl amino acid + an N-terminal L-alpha-aminoacyl-[peptide] [RHEA:23904]

Pathway: glutathione metabolism (sulfur metabolism) in Pelagerythrobacter marensis.
